EMBL GEMs Marinomonas aquimarina CECT 5080: Glyoxylate Metabolism
Organism: Marinomonas aquimarina CECT 5080
3 reactions and 2 genes.
The model file names no subsystems; reactions are grouped by the subsystem or pathway that their identifiers have in BiGG, VMH, KEGG or MetaCyc, so a group may be only a fragment of its pathway.

reaction | equation | compartment | EC | gene rule | PMID
Glycerate kinase | ATP + (R)-Glycerate -> 3-Phospho-D-glycerate + ADP + H+ | cytosol | 2.7.1.31 | WP_067212118.1 | -
Glycolate dehydrogenase (NAD) | Glyoxylate + H+ + NADH -> Glycolate + NAD+ | cytosol | 1.1.1.79 | WP_067211727.1 | -
Glycolate dehydrogenase (NADP) | Glyoxylate + H+ + NADPH -> Glycolate + NADP+ | cytosol | 1.1.1.79 | WP_067211727.1 | -

Genes: WP_067212118.1, WP_067211727.1